EMBL GEMs Methyloceanibacter caenitepidi Gela4: Tyrosine, Tryptophan, and Phenylalanine Metabolism
Organism: Methyloceanibacter caenitepidi Gela4
20 reactions and 22 genes.
The model file names no subsystems; reactions are grouped by the subsystem or pathway that their identifiers have in BiGG, VMH, KEGG or MetaCyc, so a group may be only a fragment of its pathway.

1. 3-deoxy-D-arabino-heptulosonate 7-phosphate synthetase (DDPA), EC 2.5.1.54
   D-Erythrose 4-phosphate + H2O + Phosphoenolpyruvate => 2-Dehydro-3-deoxy-D-arabino-heptonate 7-phosphate + Phosphate  (cytosol)
   Genes: WP_045370049.1

2. 3-dehydroquinate synthase (DHQS), EC 4.2.3.4
   2-Dehydro-3-deoxy-D-arabino-heptonate 7-phosphate => 3-Dehydroquinate + Phosphate  (cytosol)
   Genes: WP_082025726.1

3. 3-dehydroquinate dehydratase, irreversible (DHQTi), EC 4.2.1.10
   3-Dehydroquinate => 3-Dehydroshikimate + H2O  (cytosol)
   Genes: WP_045366617.1 or WP_045367229.1

4. Shikimate dehydrogenase (SHK3Dr), EC 1.1.1.282
   3-Dehydroshikimate + H+ + NADPH <=> NADP+ + Shikimate  (cytosol)
   Genes: WP_045363807.1

5. Shikimate kinase (SHKK), EC 2.7.1.71
   ATP + Shikimate => ADP + H+ + Shikimate 5-phosphate  (cytosol)
   Genes: WP_045368986.1

6. 3-phosphoshikimate 1-carboxyvinyltransferase (PSCVT), EC 2.5.1.19
   Phosphoenolpyruvate + Shikimate 5-phosphate <=> 5-O-(1-Carboxyvinyl)-3-phosphoshikimate + Phosphate  (cytosol)
   Genes: WP_045364250.1

7. Chorismate synthase (CHORS), EC 4.2.3.5
   5-O-(1-Carboxyvinyl)-3-phosphoshikimate => Chorismate + Phosphate  (cytosol)
   Genes: WP_045365304.1

8. Anthranilate synthase (ANS), EC 4.1.3.27
   Chorismate + L-Glutamine => Anthranilate + L-Glutamate + H+ + Pyruvate  (cytosol)
   Genes: WP_045367194.1 or (WP_045367194.1 and WP_082025609.1)

9. Anthranilate phosphoribosyltransferase (ANPRT), EC 2.4.2.18
   Anthranilate + 5-Phospho-alpha-D-ribose 1-diphosphate => Diphosphate + N-(5-Phospho-D-ribosyl)anthranilate  (cytosol)
   Genes: WP_045367194.1 or WP_082025608.1

10. Phosphoribosylanthranilate isomerase (irreversible) (PRAIi), EC 5.3.1.24
   N-(5-Phospho-D-ribosyl)anthranilate => 1-(2-Carboxyphenylamino)-1-deoxy-D-ribulose 5-phosphate  (cytosol)
   Genes: WP_045364268.1

11. Indole-3-glycerol-phosphate synthase (IGPS), EC 4.1.1.48
   1-(2-Carboxyphenylamino)-1-deoxy-D-ribulose 5-phosphate + H+ => C'-(3-Indolyl)-glycerol 3-phosphate + CO2 + H2O  (cytosol)
   Genes: WP_045367192.1

12. Tryptophan synthase (indoleglycerol phosphate) (TRPS1), EC 4.2.1.20
   C'-(3-Indolyl)-glycerol 3-phosphate + L-Serine => Glyceraldehyde 3-phosphate + H2O + L-Tryptophan  (cytosol)
   Genes: WP_045364274.1 and WP_082025422.1

13. Tryptophan synthase (indoleglycerol phosphate) (TRPS3), EC 4.2.1.20
   C'-(3-Indolyl)-glycerol 3-phosphate => Glyceraldehyde 3-phosphate + Indole  (cytosol)
   Genes: WP_045364274.1

14. Tryptophan synthase (indole) (TRPS2), EC 4.2.1.20
   Indole + L-Serine => H2O + L-Tryptophan  (cytosol)
   Genes: WP_082025422.1

15. Phenylalanine transaminase (PHETA1), EC 2.6.1.9
   2-Oxoglutarate + L-Phenylalanine <=> L-Glutamate + Phenylpyruvate  (cytosol)
   Genes: WP_045365381.1 or WP_045368088.1 or WP_045368156.1 or WP_045369087.1

16. Tyrosine transaminase (TYRTA), EC 2.6.1.1, 2.6.1.5, 2.6.1.57
   2-Oxoglutarate + L-Tyrosine <=> 3-(4-Hydroxyphenyl)pyruvate + L-Glutamate  (cytosol)
   Genes: WP_045365381.1 or WP_045368088.1 or WP_045369087.1

17. Chorismate mutase (CHORM), EC 5.4.99.5
   Chorismate => Prephenate  (cytosol)
   Genes: WP_052464544.1

18. Prephenate dehydrogenase (PPND), EC 1.3.1.12
   NAD+ + Prephenate => 3-(4-Hydroxyphenyl)pyruvate + CO2 + NADH  (cytosol)
   Genes: WP_045363244.1 or WP_045364250.1

19. Prephenate dehydratase (PPNDH), EC 4.2.1.91
   H+ + Prephenate => CO2 + H2O + Phenylpyruvate  (cytosol)
   Genes: WP_082025445.1

20. Indole 3 pyruvate decarboxylase (INDPYRD), EC 4.1.1.74
   H+ + Indolepyruvate <=> CO2 + Indole 3 acetaldehyde  (cytosol)